LPS lipid A biosynthesis in Marinobacter orientalis

Class: Bacterial outer membrane biogenesis. Proteins placed by automatic annotation (unreviewed entries).

Member: glucosamine-1-phosphate N-acetyltransferase (EC 2.3.1.157); UDP-N-acetylglucosamine diphosphorylase (EC 2.7.7.23). Genes: glmU (HIU99_03885, A0A7Y0RB90)
  alpha-D-glucosamine 1-phosphate + acetyl-CoA = N-acetyl-alpha-D-glucosamine 1-phosphate + CoA + H(+) [RHEA:13725]
  N-acetyl-alpha-D-glucosamine 1-phosphate + UTP + H(+) = UDP-N-acetyl-alpha-D-glucosamine + diphosphate [RHEA:13509]
Member: UDP-3-O-(3-hydroxymyristoyl)glucosamine N-acyltransferase (EC 2.3.1.191). Genes: lpxD (HIU99_07410, A0A7Y0RBZ3)
  a UDP-3-O-[(3R)-3-hydroxyacyl]-alpha-D-glucosamine + a (3R)-hydroxyacyl-[ACP] = a UDP-2-N,3-O-bis[(3R)-3-hydroxyacyl]-alpha-D-glucosamine + holo-[ACP] + H(+) [RHEA:53836]
Member: lipid-A-disaccharide synthase (EC 2.4.1.182). Genes: lpxB (HIU99_07425, A0A7Y0WS08)
  a lipid X + a UDP-2-N,3-O-bis[(3R)-3-hydroxyacyl]-alpha-D-glucosamine = a lipid A disaccharide + UDP + H(+) [RHEA:67828]
